A KEGG organism pathway
Organism: Paraglaciecola sp. T6c (Prokaryotes > Bacteria > other Gammaproteobacteria > Paraglaciecola)
Derived from the reference map by orthology, which does not show that the pathway is active here.

Reactions:
* Benzyl alcohol => Benzaldehyde. Benzyl alcohol + NAD+ <=> Benzaldehyde + NADH + H+ (R01763, EC 1.1.1.90). Catalysed by aryl-alcohol dehydrogenase: Patl_3763, Patl_3899.
* 4-Cresol => 4-Hydroxybenzaldehyde. 4-Cresol + 4 Oxidized azurin + H2O <=> 4-Hydroxybenzaldehyde + 4 Reduced azurin + 4 H+ (R02675, EC 1.17.9.1). Catalysed by 4-cresol dehydrogenase (hydroxylating) flavoprotein subunit: Patl_1202.
* 3-Chloro-2-methyldienelactone => 3-Chloro-2-methylmaleylacetate. 3-Chloro-2-methyldienelactone + H2O <=> 3-Chloro-2-methylmaleylacetate (R09220, EC 3.1.1.45). Catalysed by carboxymethylenebutenolidase: Patl_1546.
* 2-Chloro-5-methyl-cis-dienelactone => 2-Chloro-5-methylmaleylacetate. 2-Chloro-5-methyl-cis-dienelactone + H2O <=> 2-Chloro-5-methylmaleylacetate (R09222, EC 3.1.1.45). Catalysed by carboxymethylenebutenolidase: Patl_1546.
* 2,4-Dimethylphenol => 4-Hydroxy-3-methylbenzaldehyde. 2,4-Dimethylphenol + 4 Oxidized azurin + H2O <=> 4-Hydroxy-3-methylbenzaldehyde + 4 Reduced azurin + 4 H+ (R11194, EC 1.17.9.1). Catalysed by 4-cresol dehydrogenase (hydroxylating) flavoprotein subunit: Patl_1202.

Name of this pathway: Toluene degradation - Paraglaciecola sp. T6c
KEGG pathway pat00623
Class: Metabolism > Xenobiotics biodegradation and metabolism
